Lipoic acid metabolism - Hujiaoplasma nucleasis
KEGG pathway tbk00785
Organism: Hujiaoplasma nucleasis (Prokaryotes > Bacteria > Mycoplasmatota > Hujiaoplasma)
The steps and any description are KEGG's general ones. This genome's genes are matched to them by orthology.
Class: Metabolism > Metabolism of cofactors and vitamins

[Pyruvate oxidation, pyruvate => acetyl-CoA (module M00307, complete in this genome)]
1. Pyruvate + Thiamin diphosphate => 2-(alpha-Hydroxyethyl)thiamine diphosphate. Pyruvate + Thiamin diphosphate <=> 2-(alpha-Hydroxyethyl)thiamine diphosphate + CO2 (R00014, EC 1.2.4.1). Catalysed by pyruvate dehydrogenase E1 component subunit alpha: pdhA (HF295_04790); pyruvate dehydrogenase E1 component subunit beta: HF295_04795.
2. 2-(alpha-Hydroxyethyl)thiamine diphosphate + Enzyme N6-(lipoyl)lysine <=> [Dihydrolipoyllysine-residue acetyltransferase] S-acetyldihydrolipoyllysine + Thiamin diphosphate (R03270, EC 1.2.4.1). Catalysed by pyruvate dehydrogenase E1 component subunit alpha: pdhA; pyruvate dehydrogenase E1 component subunit beta: HF295_04795.
3. [Dihydrolipoyllysine-residue acetyltransferase] S-acetyldihydrolipoyllysine => Acetyl-CoA + Enzyme N6-(dihydrolipoyl)lysine. Acetyl-CoA + Enzyme N6-(dihydrolipoyl)lysine <=> CoA + [Dihydrolipoyllysine-residue acetyltransferase] S-acetyldihydrolipoyllysine (R02569, EC 2.3.1.12). Catalysed by pyruvate dehydrogenase E2 component (dihydrolipoyllysine-residue acetyltransferase): HF295_04800.
- Alternative to steps 1-3: Pyruvate => Acetyl-CoA. Pyruvate + CoA + NAD+ <=> Acetyl-CoA + CO2 + NADH + H+ (R00209, EC 1.2.1.104). Catalysed by pyruvate dehydrogenase E1 component subunit alpha: pdhA; pyruvate dehydrogenase E1 component subunit beta: HF295_04795; dihydrolipoyl dehydrogenase: lpdA (HF295_02465), lpdA (HF295_04805); pyruvate dehydrogenase E2 component (dihydrolipoyllysine-residue acetyltransferase): HF295_04800. Alternatively: 2 Reduced ferredoxin + Acetyl-CoA + CO2 + 2 H+ <=> 2 Oxidized ferredoxin + Pyruvate + CoA (R01196, EC 1.2.7.1). Catalysed by pyruvate-ferredoxin/flavodoxin oxidoreductase: nifJ (HF295_04060). Alternatively: Pyruvate + CoA + Oxidized flavodoxin <=> Acetyl-CoA + CO2 + Reduced flavodoxin (R10866, EC 1.2.8.1). Catalysed by pyruvate-ferredoxin/flavodoxin oxidoreductase: nifJ.
4. Enzyme N6-(dihydrolipoyl)lysine <=> Enzyme N6-(lipoyl)lysine. Enzyme N6-(dihydrolipoyl)lysine + NAD+ <=> Enzyme N6-(lipoyl)lysine + NADH + H+ (R07618, EC 1.8.1.4). Catalysed by dihydrolipoyl dehydrogenase: lpdA.

[Glycine cleavage system (module M00621, complete in this genome)]
1. Glycine + Lipoylprotein <=> [Protein]-S8-aminomethyldihydrolipoyllysine + CO2 (R03425, EC 1.4.4.2). Catalysed by glycine cleavage system P protein (glycine dehydrogenase) subunit 1: HF295_01035; glycine cleavage system P protein (glycine dehydrogenase) subunit 2: HF295_01040.
2. [Protein]-S8-aminomethyldihydrolipoyllysine + Tetrahydrofolate <=> Dihydrolipoylprotein + 5,10-Methylenetetrahydrofolate + Ammonia (R04125, EC 2.1.2.10). Catalysed by glycine cleavage system T protein (aminomethyltransferase): gcvT (HF295_01025).
3. Dihydrolipoylprotein <=> Lipoylprotein. Dihydrolipoylprotein + NAD+ <=> Lipoylprotein + NADH + H+ (R03815, EC 1.8.1.4). Catalysed by dihydrolipoyl dehydrogenase: lpdA.
4. From the substrate of step 2: Glycine + Tetrahydrofolate => Ammonia + 5,10-Methylenetetrahydrofolate. Glycine + Tetrahydrofolate + NAD+ <=> 5,10-Methylenetetrahydrofolate + Ammonia + CO2 + NADH + H+ (R01221, EC 1.4.1.27). Catalysed by glycine cleavage system P protein (glycine dehydrogenase) subunit 1: HF295_01035; glycine cleavage system P protein (glycine dehydrogenase) subunit 2: HF295_01040; dihydrolipoyl dehydrogenase: lpdA; glycine cleavage system T protein (aminomethyltransferase): gcvT; glycine cleavage system H protein: gcvH (HF295_01030).

[Further reactions]
- (R)-Lipoate => Lipoyl-AMP. ATP + (R)-Lipoate <=> Diphosphate + Lipoyl-AMP (R07770, EC 6.3.1.20). Catalysed by lipoate---protein ligase: HF295_01020, HF295_04810.
- Octanoic acid => [Lipoyl-carrier protein E2]-N6-octanoyl-L-lysine. ATP + Octanoic acid + Lipoyl-carrier protein E2 <=> [Lipoyl-carrier protein E2]-N6-octanoyl-L-lysine + AMP + Diphosphate (R12429, EC 6.3.1.20). Catalysed by lipoate---protein ligase: HF295_01020, HF295_04810.
- (R)-Lipoate => Lipoylprotein. ATP + (R)-Lipoate + Glycine cleavage system H <=> Lipoylprotein + AMP + Diphosphate (R12433, EC 6.3.1.20). Catalysed by lipoate---protein ligase: HF295_01020, HF295_04810.
- Dihydrolipoate => Dihydrolipoyl-AMP. ATP + Dihydrolipoate <=> Dihydrolipoyl-AMP + Diphosphate (R12434). Catalysed by lipoate---protein ligase: HF295_01020, HF295_04810.
- (R)-Lipoate => Enzyme N6-(lipoyl)lysine. ATP + (R)-Lipoate + Lipoyl-carrier protein E2 <=> Enzyme N6-(lipoyl)lysine + AMP + Diphosphate (R12449, EC 6.3.1.20). Catalysed by lipoate---protein ligase: HF295_01020, HF295_04810.

[Modules complete in this genome]
- Glycine cleavage system (M00621)
- Pyruvate oxidation, pyruvate => acetyl-CoA (M00307)
